Methionine biosynthesis in Aquitalea magnusonii H3

Genome GCF_002217795.2 (Betaproteobacteria); 8 of 10 orthologous groups present.

- ThrA, Homoserine dehydrogenase (COG0460; EC 1.1.1.3): DLM_RS00910 (WP_089083961.1, 436 aa)
- MetC, Cystathionine gamma-synthase (COG0626; EC 2.5.1.48): DLM_RS05335 (WP_089085310.1, 394 aa), DLM_RS17090 (WP_089085114.1, 381 aa)
- MET2, Homoserine O-acetyltransferase (COG2021; EC 2.3.1.31): DLM_RS17905 (WP_089083600.1, 380 aa)
- MET17, O-acetylhomoserine sulfhydrylase (COG2873; EC 2.5.1.49): DLM_RS07845 (WP_089084223.1, 416 aa), DLM_RS14505 (WP_089084631.1, 425 aa)
- MetE, Methionine synthase II (cobalamin-independent) (COG0620; EC 2.1.1.14): DLM_RS15515 (WP_089085588.1, 760 aa)
- MetH1, Methionine synthase I (cobalamin-dependent), methyltransferase domain (COG0646; EC 2.1.1.13): DLM_RS19380 (WP_089082364.1, 1237 aa)
- MetH2, Methionine synthase I, cobalamin-binding domain (COG1410; EC 2.1.1.13): DLM_RS19380 (WP_089082364.1, 1237 aa)
- MetK, S-adenosylmethionine synthetase (COG0192; EC 2.5.1.6): DLM_RS00340 (WP_089083801.1, 389 aa)
Not found in this genome: MetA (COG1897), MetK2 (COG1812)
